# RNA biosynthesis > RNA polymerase II-dependent transcription > transcription co-activation > MEDIATOR complex > other components > component MED26

Organism: Phyllostachys edulis
Source: MapMan bin assignment (PLAZA 5.0)

Genes assigned to this bin (8):
- PH02Gene16043
- PH02Gene45422
- PH02Gene41613
- PH02Gene35739
- PH02Gene49526
- PH02Gene17940
- PH02Gene14437
- PH02Gene38070

Identifier: 15.3.4.4.5.2
Parent bin: RNA biosynthesis > RNA polymerase II-dependent transcription > transcription co-activation > MEDIATOR complex > other components
